Glucosinolate biosynthesis in Cucumis sativus
Subsystem of Path2Models BMID000000142512, a genome-scale metabolic model of Cucumis sativus. It holds 3 reactions and 5 genes.
The model assigns no subsystems; reactions are grouped by the KEGG pathway of their KEGG reaction, so a group may be only a fragment of its pathway. Arrows are two-way because the pipeline did not curate directions.

- 3-methyl-2-oxobutanoate + L-glutamate ⇌ L-valine zwitterion + 2-oxoglutarate in the intracellular. L-Valine:2-oxoglutarate aminotransferase (EC 2.6.1.42, 2.6.1.6), encoded by LOC101212163 or LOC101214004 or LOC101216383 or LOC101217437 or 101231409.
- 2-oxoglutarate + L-isoleucine zwitterion ⇌ (S)-3-methyl-2-oxovalerate + L-glutamate in the intracellular. L-Isoleucine:2-oxoglutarate aminotransferase (EC 2.6.1.42, 2.6.1.67), encoded by LOC101212163 or LOC101214004 or LOC101216383 or LOC101217437 or 101231409.
- 4-methyl-2-oxopentanoate + L-glutamate ⇌ L-leucine zwitterion + 2-oxoglutarate in the intracellular. L-Leucine:2-oxoglutarate aminotransferase (EC 2.6.1.42, 2.6.1.6, 2.6.1.67), encoded by LOC101212163 or LOC101214004 or LOC101216383 or LOC101217437 or 101231409.